Organism: Tropheryma whipplei str. Twist. Proteins placed by automatic annotation (unreviewed entries).

Member: purine-nucleoside phosphorylase (EC 2.4.2.1). Genes: deoD (TWT_018, Q83H43)
  a purine 2'-deoxy-D-ribonucleoside + phosphate = a purine nucleobase + 2-deoxy-alpha-D-ribose 1-phosphate [RHEA:36431]

Pathway: purine nucleoside salvage (purine metabolism) in Tropheryma whipplei str. Twist.
